Organism: Zea mays
Source: MaizeCyc Gramene table (computationally predicted pathway/genome database)

Reactions in order:
1. pyruvate + L-glutamate <=> L-alanine + 2-oxoglutarate (EC 2.6.1.2)
   enzyme: Tryptophan transaminase, encoded by GBWI-62825, GBWI-73462, GBWI-54596, GBWI-62956
   enzyme: Histidinol-phosphate transaminase, encoded by GBWI-84728, GBWI-65451, GBWI-65452, GBWI-65453
   enzyme: Protein-synthesizing GTPase, encoded by GBWI-60477, GBWI-60478, GBWI-81229
   enzyme: Glycine transaminase, encoded by GBWI-82031

Genes (12): GBWI-62825, GBWI-84728, GBWI-60477, GBWI-73462, GBWI-54596, GBWI-65451, GBWI-60478, GBWI-82031, GBWI-65452, GBWI-65453, GBWI-81229, GBWI-62956

This is the pathway alanine biosynthesis II

Identifier: ALANINE-SYN2-PWY
Pathway class: L-alanine Biosynthesis
Evidence in the reference record: experimental

Summary (from the reference record of this pathway):
Not much was known about alanine metabolism in plants until fairly recently. It has been shown that alanine is produced in large amounts and becomes one of the most abundant amino acids in plant roots under hypoxic conditions, and that alanine concentration decreases after the plants were returned to normal oxygen conditions. It is hypothesized that during hypoxia, alanine production maybe an effective mechanism used by plants to conserve nitrogen and carbon atoms that otherwise would be lost by anaerobic fermentation. Upon return to normal oxygen conditions, alanine degradation releases the stored nitrogen and carbon pools. alanine:oxoglutarate aminotransferase (AOAT) catalyzes a reversible reaction that is involved in both biosynthesis and degradation of alanine. The Arabidopsis genome has a gene family of four AOAT genes. Two of them, AOAT1 and AOAT2 (GGAT1 and GGAT2, respectively) were shown, by in vitro assay using recombinant proteins, have four aminotransferase activities, namely glutamate:glyoxylate aminotransferase, alanine:glyoxylate aminotransferase, glutamate:pyruvate aminotransferase and AOAT. The two recombinant proteins exhibited very similar Km values towards amino acid substrates glutamate and alanine, as well as the oxoacid substrates glyoxylate, pyruvate and 2-oxoglutarate. Among the four enzyme activities, glutamate:glyoxylate aminotransferase and alanine:glyoxylate aminotransferase activities were most drastically reduced in the AOAT1 knock-out plants indicating AOAT1 is primarily involved in photorespiration. In agreement with this, the enzyme is located in peroxisomes. AOAT3 (AlaAT2) is predicted located in the mitochondrion. AOAT4 (AlaAT1) is located in the cytosol. Expression of these genes is induced under hypoxic conditions. Comparison of the AOAT4 knock-out mutants with wild type plants for alanine concentration changes over hypoxic stress and the subsequent recovery indicated that AOAT4 is primarily involved in alanine breakdown during recovery from low oxygen stress. Alanine biosynthesis under hypoxia does not require AOAT4 activity. The in vivo role of AOAT2 and AOAT3 is not clear. And it is not clear which AOAT contributes to alanine biosynthesis.
